Pathway: RNA degradation - Turicibacter sp. H121
KEGG pathway tur03018
Organism: Turicibacter sp. H121 (Prokaryotes > Bacteria > other Bacillota > Turicibacter)
The steps and any description are KEGG's general ones. This genome's genes are matched to them by orthology.
Class: Genetic Information Processing > Folding, sorting and degradation

## Genes
  eno (AT726_07715): enolase [K01689; EC 4.2.1.11]
  AT726_00315: polyribonucleotide nucleotidyltransferase [K00962; EC 2.7.7.8]
  AT726_07745: ribonuclease R [K12573; EC 3.1.13.1]
  AT726_05770: RNA helicase [K05592; EC 5.6.2.7]
  AT726_09440: RNA helicase [K05592; EC 5.6.2.7]
  AT726_09630: ribonuclease Y [K18682; EC 3.1.-.-]
  AT726_00285: MBL fold metallo-hydrolase [K12574; EC 3.1.-.-]
  AT726_10040: ribonuclease J [K12574; EC 3.1.-.-]
  AT726_06925: ribonuclease J [K12574; EC 3.1.-.-]
  AT726_02755: ATP-dependent 6-phosphofructokinase [K00850; EC 2.7.1.11]
  dnaK (AT726_00480): molecular chaperone DnaK [K04043]
  groEL (AT726_07500): molecular chaperone GroEL [K04077; EC 5.6.1.7]
  AT726_03840: hypothetical protein [K00937; EC 2.7.4.1]
